Organism: Anaerolinea thermophila UNI-1. Proteins placed by automatic annotation (unreviewed entries).

Sub-pathway: CDP-diacylglycerol from sn-glycerol 3-phosphate
Step 3 of 3: phosphatidate cytidylyltransferase (EC 2.7.7.41). Genes: cdsA (ANT_03490, E8N048)
  a 1,2-diacyl-sn-glycero-3-phosphate + CTP + H(+) = a CDP-1,2-diacyl-sn-glycerol + diphosphate [RHEA:16229]

Pathway: CDP-diacylglycerol biosynthesis (phospholipid metabolism) in Anaerolinea thermophila UNI-1.
